cholesterol biosynthesis (plants, early side-chain reductase) in Saccharina japonica
Subsystem of 16bestgem Saccharina japonica, a genome-scale metabolic model of Saccharina japonica. It holds 6 reactions and 9 genes.

- lathosterol + 2 a ferrocytochrome b5 + dioxygen + 2 H+ → 7-dehydrocholesterol + 2 a ferricytochrome b5 + 2 H2O in the cytosol. 5alpha-cholest-7-en-3beta-ol, NADH:oxygen 5-oxidoreductase, encoded by (SJ11625) or (SJ00834).
- 7-dehydrocholesterol + NADPH + H+ → cholesterol + NADP+ in the cytosol. Cholesterol:NADP+ delta7-oxidoreductase, encoded by (SJ14541) or (SJ02661).
- cycloartanol + 6 a ferrocytochrome b5 + 3 dioxygen + 5 H+ → (3β,9β)-4α-demethyl-4α-carboxy-9,19-cyclolanost-3-ol + 6 a ferricytochrome b5 + 4 H2O in the cytosol. RXN-20433, encoded by SJ18089.
- 31-norcycloartanol → 4α,14α-dimethyl-cholesta-8-enol in the cytosol. RXN-20436, encoded by SJ09463.
- 4α,14α-dimethyl-cholesta-8-enol + 3 dioxygen + 3 a reduced [NADPH-hemoprotein reductase] → 4α-methyl-cholesta-8,14-dienol + formate + 4 H2O + 3 an oxidized [NADPH-hemoprotein reductase] + H+ in the cytosol. RXN-20438, encoded by (SJ05072) or (SJ06840).
- H+ + 4α-methyl-cholesta-8,14-dienol + NADPH → 4α-methyl-5α-cholesta-8-en-3-ol + NADP+ in the cytosol. RXN-20439, encoded by SJ12265.